Arginine biosynthesis in Haliangium ochraceum DSM 14365

Genome GCF_000024805.1 (Myxococcota); 11 of 12 orthologous groups present.

- ArgA, N-acetylglutamate synthase (COG1246; EC 2.3.1.1): HOCH_RS01640 (WP_012825589.1, 145 aa), HOCH_RS15050 (WP_012828181.1, 151 aa), HOCH_RS29870 (WP_012831076.1, 631 aa), HOCH_RS30605 (WP_012831225.1, 158 aa)
  L-glutamate + acetyl-CoA = N-acetyl-L-glutamate + CoA + H(+)
- ArgB, N-acetylglutamate kinase (COG0548; EC 2.7.2.8): HOCH_RS24455 (WP_012830016.1, 279 aa)
  N-acetyl-L-glutamate + ATP = N-acetyl-L-glutamyl 5-phosphate + ADP
- ArgC, N-acetyl-gamma-glutamylphosphate reductase (COG0002; EC 1.2.1.38): HOCH_RS24450 (WP_012830015.1, 352 aa), HOCH_RS41570 (WP_012829394.1, 824 aa)
  N-acetyl-L-glutamate 5-semialdehyde + phosphate + NADP(+) = N-acetyl-L-glutamyl 5-phosphate + NADPH + H(+)
- ArgD, Acetylornithine aminotransferase (COG0160; EC 2.6.1.11): HOCH_RS02840 (WP_012825829.1, 461 aa), HOCH_RS08565 (WP_012826923.1, 459 aa), HOCH_RS21550 (WP_012829455.1, 468 aa), HOCH_RS30635 (WP_233104125.1, 450 aa), HOCH_RS36515 (WP_012829645.1, 1577 aa)
  N(2)-acetyl-L-ornithine + 2-oxoglutarate = N-acetyl-L-glutamate 5-semialdehyde + L-glutamate
- ArgD, Acetylornithine aminotransferase (COG4992; EC 2.6.1.11;EC 2.6.1.17): HOCH_RS02010 (WP_012825663.1, 413 aa)
  N(2)-acetyl-L-ornithine + 2-oxoglutarate = N-acetyl-L-glutamate 5-semialdehyde + L-glutamate; N-succinyl-(2S,6S)-2,6-diaminopimelate + 2-oxoglutarate = (S)-2-succinylamino-6-oxoheptanedioate + L-glutamate
- ArgE, Acetylornithine deacetylase (COG0624; EC 3.5.1.16): HOCH_RS04405 (WP_096058794.1, 311 aa), HOCH_RS12405 (WP_012827681.1, 369 aa), HOCH_RS13355 (WP_012827867.1, 385 aa), HOCH_RS13740 (WP_233104250.1, 347 aa), HOCH_RS24810 (WP_012830086.1, 480 aa), HOCH_RS26170 (WP_012830348.1, 368 aa), HOCH_RS31240 (WP_012831347.1, 489 aa), HOCH_RS33135 (WP_012831728.1, 427 aa), HOCH_RS35715 (WP_012828052.1, 273 aa)
  N(2)-acetyl-L-ornithine + H2O = L-ornithine + acetate
- CarA, Carbamoylphosphate synthase small subunit (COG0505; EC 6.3.5.5): HOCH_RS19430 (WP_012829045.1, 408 aa)
  hydrogencarbonate + L-glutamine + 2 ATP + H2O = carbamoyl phosphate + L-glutamate + 2 ADP + phosphate + 2 H(+)
- CarB, Carbamoylphosphate synthase large subunit (COG0458; EC 6.3.5.5): HOCH_RS20780 (WP_012829302.1, 1077 aa)
  hydrogencarbonate + L-glutamine + 2 ATP + H2O = carbamoyl phosphate + L-glutamate + 2 ADP + phosphate + 2 H(+)
- ArgF, Ornithine carbamoyltransferase (COG0078; EC 2.1.3.3): HOCH_RS02005 (WP_012825662.1, 312 aa)
  carbamoyl phosphate + L-ornithine = L-citrulline + phosphate + H(+)
- ArgG, Argininosuccinate synthase (COG0137; EC 6.3.4.5): HOCH_RS01985 (WP_012825658.1, 397 aa)
  L-citrulline + L-aspartate + ATP = 2-(N(omega)-L-arginino)succinate + AMP + diphosphate + H(+)
- ArgH, Argininosuccinate lyase (COG0165; EC 4.3.2.1): HOCH_RS27390 (WP_012830587.1, 462 aa)
  2-(N(omega)-L-arginino)succinate = fumarate + L-arginine
Not found in this genome: ArgJ (COG1364)
